Organism: Streptomyces luteolifulvus. Proteins placed by automatic annotation (unreviewed entries).

Sub-pathway: L-glutamate from L-proline
Step 1 of 2: proline dehydrogenase (EC 1.5.5.2). Genes: F7R91_24515 (A0A6H9UXK0)
  L-proline + a quinone = (S)-1-pyrroline-5-carboxylate + a quinol + H(+) [RHEA:23784]
Step 2 of 2: L-glutamate gamma-semialdehyde dehydrogenase (EC 1.2.1.88). Genes: pruA (F7R91_24520, A0A6H9UWI1)
  L-glutamate 5-semialdehyde + NAD(+) + H2O = L-glutamate + NADH + 2 H(+) [RHEA:30235]

Pathway: L-proline degradation into L-glutamate (amino-acid degradation) in Streptomyces luteolifulvus.
